Organism: Photobacterium proteolyticum. Proteins placed by automatic annotation (unreviewed entries).

Sub-pathway: dimethylallyl diphosphate from (2E)-4-hydroxy-3-methylbutenyl diphosphate
Step 1 of 1: 4-hydroxy-3-methylbut-2-enyl diphosphate reductase (EC 1.17.7.4). Genes: ispH (BIT28_01310, A0A1Q9GXE3)
  dimethylallyl diphosphate + 2 oxidized [2Fe-2S]-[ferredoxin] + H2O = (2E)-4-hydroxy-3-methylbut-2-enyl diphosphate + 2 reduced [2Fe-2S]-[ferredoxin] + 2 H(+) [RHEA:24825]
  isopentenyl diphosphate + 2 oxidized [2Fe-2S]-[ferredoxin] + H2O = (2E)-4-hydroxy-3-methylbut-2-enyl diphosphate + 2 reduced [2Fe-2S]-[ferredoxin] + 2 H(+) [RHEA:24488]

Sub-pathway: dimethylallyl diphosphate from isopentenyl diphosphate
Step 1 of 1: isopentenyl-diphosphate Delta-isomerase (EC 5.3.3.2). Genes: idi (BIT28_11735, A0A1Q9GD64)
  isopentenyl diphosphate = dimethylallyl diphosphate [RHEA:23284]

Pathway: dimethylallyl diphosphate biosynthesis (isoprenoid biosynthesis) in Photobacterium proteolyticum.
